GNE
Organism: Homo sapiens

Predicted complexes listed under this subunit:
1. GAS2L2, GNE [hu.MAP3]
2. TDRD7, GAS2L2, GNE [hu.MAP3]